Carbohydrate-active enzymes of one genome, by CAZy family (locus or protein name [GenBank protein]).
Glycoside Hydrolases (GH) in 30 proteins; GlycosylTransferases (GT) in 44 proteins; Carbohydrate Esterases (CE) in 1 proteins; Carbohydrate-Binding Modules (CBM) in 6 proteins

GH1
  LG315_00485 [XKG40932.1]
GH2
  LG315_11210 [XKG40482.1]
  LG315_00110 [XKG40862.1]
GH3
  LG315_01495 [XKG41108.1]
GH13
  LG315_01915 (fragment) [XKG41185.1]
  LG315_01305 (TreY) [XKG41075.1]
  LG315_01115 (TreS) [XKG41044.1]
  LG315_06325 [XKG41994.1]
  LG315_00420 [XKG40920.1]
GH15
  LG315_03220 [XKG41425.1]
GH20
  LG315_10010 [XKG40257.1]
GH30
  LG315_08680 (fragment) [XKG40016.1]
GH32
  LG315_11510 [XKG40534.1]
  LG315_11520 [XKG40536.1]
GH36
  LG315_00805 [XKG40987.1]
GH38
  LG315_10325 [XKG40317.1]
GH42
  LG315_08110 [XKG39909.1]
GH43
  LG315_00070 (fragment) [XKG40854.1]
GH65
  LG315_08700 [XKG40018.1]
  LG315_03030 [XKG41390.1]
  LG315_04100 [XKG41585.1]
GH91
  LG315_11530 [XKG40538.1]
GH114
  LG315_08740 [XKG40024.1]
GH172
  LG315_11505 [XKG40533.1]
GHnc
  LG315_01720 [XKG41149.1]
GT2
  LG315_09575 [XKG40176.1]
  LG315_06910 [XKG39689.1]
  LG315_09640 [XKG40188.1]
  LG315_10890 [XKG40423.1]
  LG315_01190 [XKG41054.1]
  LG315_00890 [XKG41003.1]
  LG315_07140 [XKG42101.1]
  LG315_10915 [XKG40428.1]
  LG315_10900 [XKG40425.1]
  LG315_09625 [XKG40185.1]
  LG315_07480 [XKG39795.1]
  LG315_13125 [XKG40831.1]
  LG315_09580 [XKG42131.1]
  LG315_10615 [XKG40370.1]
GT4
  LG315_10905 [XKG40426.1]
  LG315_10955 (fragment) [XKG40436.1]
  LG315_11840 [XKG40596.1]
  LG315_04795 (GlgA) [XKG41719.1]
  LG315_10860 [XKG40417.1]
  LG315_10870 [XKG40419.1]
  LG315_10850 [XKG40415.1]
  LG315_10865 [XKG40418.1]
  LG315_01175 [XKG41051.1]
  LG315_03610 [XKG41496.1]
  LG315_10935 (fragment) [XKG40432.1]
  LG315_01160 [XKG41048.1]
  LG315_03195 [XKG41421.1]
  LG315_11845 [XKG42148.1]
GT4+GT2
  LG315_10855 [XKG40416.1]
GT11
  LG315_10885 (fragment) [XKG40422.1]
GT20
  LG315_06875 [XKG39682.1]
GT26
  LG315_10565 [XKG40361.1]
GT28
  LG315_04390 [XKG41639.1]
GT35
  LG315_04235 [XKG41609.1]
GT39
  LG315_08135 [XKG39914.1]
GT51
  LG315_03090 [XKG41401.1]
GT119
  LG315_04385 (FtsW) [XKG41638.1]
  LG315_00180 [XKG40875.1]
GTnc
  LG315_10540 [XKG40356.1]
  LG315_09550 [XKG40171.1]
  LG315_01165 [XKG41049.1]
  LG315_01745 [XKG41154.1]
  LG315_09665 [XKG40192.1]
CE9
  LG315_10015 (NagA) [XKG40258.1]
CBM48+GH13
  LG315_06330 (GlgB) [XKG41995.1]
  LG315_01310 (TreZ) [XKG41076.1]
  LG315_01300 (GlgX) [XKG41074.1]
  LG315_06320 (GlgX) [XKG41993.1]
CBM50
  LG315_03765 [XKG41527.1]
CBM50+CBM50+CBM50+GH184
  LG315_04330 [XKG41628.1]

Name of this entry: Microbacterium marinum QJJ-211.